Arginine and proline metabolism - Nguyenibacter sp. L1
KEGG pathway ngu00330
Organism: Nguyenibacter sp. L1 (Prokaryotes > Bacteria > Alphaproteobacteria > Nguyenibacter)
Projected from a reference pathway through KEGG orthologs, so not all of it need apply to this organism.
Class: Metabolism > Amino acid metabolism

Proline biosynthesis, glutamate => proline (module M00015, complete in this genome)
(1) L-Glutamate => L-Glutamyl 5-phosphate. ATP + L-Glutamate <=> ADP + L-Glutamyl 5-phosphate (R00239, EC 2.7.2.11). Catalysed by glutamate 5-kinase: proB (QN315_17620).
(2) L-Glutamyl 5-phosphate => L-Glutamate 5-semialdehyde. L-Glutamate 5-semialdehyde + Orthophosphate + NADP+ <=> L-Glutamyl 5-phosphate + NADPH + H+ (R03313, EC 1.2.1.41). Catalysed by glutamate-5-semialdehyde dehydrogenase: QN315_06200.
(3) L-Glutamate 5-semialdehyde <=> (S)-1-Pyrroline-5-carboxylate. L-Glutamate 5-semialdehyde <=> (S)-1-Pyrroline-5-carboxylate + H2O (R03314). Non-enzymatic.
(4) (S)-1-Pyrroline-5-carboxylate <=> L-Proline. L-Proline + NADP+ <=> (S)-1-Pyrroline-5-carboxylate + NADPH + H+ (R01251, EC 1.5.1.2). Catalysed by pyrroline-5-carboxylate reductase: proC (QN315_06265).

Proline degradation, proline => glutamate (module M00970, complete in this genome)
(1) L-Proline => (S)-1-Pyrroline-5-carboxylate. L-Proline + Quinone <=> (S)-1-Pyrroline-5-carboxylate + Hydroquinone (R01253, EC 1.5.5.2). Catalysed by RHH-type transcriptional regulator, proline utilization regulon repressor / proline dehydrogenase / delta 1-pyrroline-5-carboxylate dehydrogenase: putA (QN315_08015).
(2) (S)-1-Pyrroline-5-carboxylate <=> L-Glutamate 5-semialdehyde. L-Glutamate 5-semialdehyde <=> (S)-1-Pyrroline-5-carboxylate + H2O (R03314). Non-enzymatic.
(3) L-Glutamate 5-semialdehyde => L-Glutamate. L-Glutamate 5-semialdehyde + NADP+ + H2O <=> L-Glutamate + NADPH + H+ (R13148, EC 1.2.1.88). Catalysed by RHH-type transcriptional regulator, proline utilization regulon repressor / proline dehydrogenase / delta 1-pyrroline-5-carboxylate dehydrogenase: putA.

Polyamine biosynthesis, arginine => agmatine => putrescine => spermidine (module M00133, partly present)
(1) L-Arginine => Agmatine. Reaction R00566. No gene is listed for this step.
(2) Agmatine => Putrescine. Reaction R01157. No gene is listed for this step.
(3) New starting compound: S-Adenosyl-L-methionine => S-Adenosylmethioninamine. S-Adenosyl-L-methionine + H+ <=> S-Adenosylmethioninamine + CO2 (R00178, EC 4.1.1.50). Catalysed by S-adenosylmethionine decarboxylase: speD (QN315_02625).
(4) S-Adenosylmethioninamine + Putrescine => Spermidine. S-Adenosylmethioninamine + Putrescine <=> 5'-Methylthioadenosine + Spermidine (R01920, EC 2.5.1.16). Catalysed by spermidine synthase: speE (QN315_02620).

GABA biosynthesis, eukaryotes, putrescine => GABA (module M00135, partly present)
(1) Putrescine => N-Acetylputrescine. Reaction R01156. No gene is listed for this step.
(2) N-Acetylputrescine => N4-Acetylaminobutanal. N-Acetylputrescine + H2O + Oxygen <=> N4-Acetylaminobutanal + Ammonia + Hydrogen peroxide (R04025, EC 1.4.3.4). Catalysed by monoamine oxidase: QN315_15635, QN315_03265.
(3) N4-Acetylaminobutanal => 4-Acetamidobutanoate. N4-Acetylaminobutanal + NAD+ + H2O <=> 4-Acetamidobutanoate + NADH + H+ (R05050, EC 1.2.1.3). Catalysed by aldehyde dehydrogenase (NAD+): QN315_12610.
(4) 4-Acetamidobutanoate => 4-Aminobutanoate. Reaction R01987. No gene is listed for this step.

Further reactions
- (S)-1-Pyrroline-5-carboxylate <=> L-Proline. L-Proline + NAD+ <=> (S)-1-Pyrroline-5-carboxylate + NADH + H+ (R01248, EC 1.5.1.2). Catalysed by pyrroline-5-carboxylate reductase: proC.
- L-Ornithine => Putrescine. L-Ornithine <=> Putrescine + CO2 (R00670, EC 4.1.1.17). Catalysed by ornithine decarboxylase: QN315_10485.
- 4-Guanidinobutanamide => 4-Guanidinobutanoate. 4-Guanidinobutanamide + H2O <=> 4-Guanidinobutanoate + Ammonia (R03180, EC 3.5.1.4). Catalysed by amidase: QN315_07105.
- 4-Aminobutyraldehyde => 4-Aminobutanoate. 4-Aminobutyraldehyde + NADP+ + H2O <=> 4-Aminobutanoate + NADPH + H+ (R01986, EC 1.2.1.3). Catalysed by aldehyde dehydrogenase (NAD+): QN315_12610.
- 4-Aminobutyraldehyde => 4-Aminobutanoate. 4-Aminobutyraldehyde + NAD+ + H2O <=> 4-Aminobutanoate + NADH + H+ (R02549, EC 1.2.1.3). Catalysed by aldehyde dehydrogenase (NAD+): QN315_12610.
- Creatinine <=> Creatine. Creatinine + H2O <=> Creatine (R01884, EC 3.5.2.10). Catalysed by creatinine amidohydrolase: QN315_03830, QN315_14095.
- Creatinine => N-Methylhydantoin. Creatinine + H2O <=> N-Methylhydantoin + Ammonia (R02922, EC 3.5.4.21). Catalysed by cytosine/creatinine deaminase: QN315_03880, QN315_14745.
- N-Methylhydantoin <=> N-Carbamoylsarcosine. ATP + N-Methylhydantoin + 2 H2O <=> ADP + Orthophosphate + N-Carbamoylsarcosine (R03187, EC 3.5.2.14). Catalysed by N-methylhydantoinase A: QN315_13135; N-methylhydantoinase B: QN315_13140.
- L-Glutamate 5-semialdehyde => L-Glutamate. L-Glutamate 5-semialdehyde + NAD+ + H2O <=> L-Glutamate + NADH + H+ (R00245, EC 1.2.1.88). Catalysed by RHH-type transcriptional regulator, proline utilization regulon repressor / proline dehydrogenase / delta 1-pyrroline-5-carboxylate dehydrogenase: putA.
- (S)-1-Pyrroline-5-carboxylate => L-Glutamate. (S)-1-Pyrroline-5-carboxylate + NAD+ + 2 H2O <=> L-Glutamate + NADH + H+ (R00707, EC 1.2.1.88). Catalysed by RHH-type transcriptional regulator, proline utilization regulon repressor / proline dehydrogenase / delta 1-pyrroline-5-carboxylate dehydrogenase: putA.
- L-1-Pyrroline-3-hydroxy-5-carboxylate => Hydroxyproline. Hydroxyproline + NAD+ <=> L-1-Pyrroline-3-hydroxy-5-carboxylate + NADH + H+ (R03291, EC 1.5.1.2). Catalysed by pyrroline-5-carboxylate reductase: proC.
- L-1-Pyrroline-3-hydroxy-5-carboxylate => Hydroxyproline. Hydroxyproline + NADP+ <=> L-1-Pyrroline-3-hydroxy-5-carboxylate + NADPH + H+ (R03293, EC 1.5.1.2). Catalysed by pyrroline-5-carboxylate reductase: proC.
- L-4-Hydroxyglutamate semialdehyde => L-erythro-4-Hydroxyglutamate. L-erythro-4-Hydroxyglutamate + NADH + H+ <=> L-4-Hydroxyglutamate semialdehyde + NAD+ + H2O (R05051, EC 1.2.1.88). Catalysed by RHH-type transcriptional regulator, proline utilization regulon repressor / proline dehydrogenase / delta 1-pyrroline-5-carboxylate dehydrogenase: putA.
- L-erythro-4-Hydroxyglutamate => (4R)-4-Hydroxy-2-oxoglutarate. L-erythro-4-Hydroxyglutamate + 2-Oxoglutarate <=> (4R)-4-Hydroxy-2-oxoglutarate + L-Glutamate (R05052, EC 2.6.1.1). Catalysed by aspartate aminotransferase: QN315_18175, QN315_18180, QN315_05675, QN315_09380, QN315_13630.
- L-erythro-4-Hydroxyglutamate => (4R)-4-Hydroxy-2-oxoglutarate. D-Aspartate + (4R)-4-Hydroxy-2-oxoglutarate <=> Oxaloacetate + L-erythro-4-Hydroxyglutamate (R05053, EC 2.6.1.21). Catalysed by D-alanine transaminase: QN315_12775.
- L-1-Pyrroline-3-hydroxy-5-carboxylate => L-erythro-4-Hydroxyglutamate. L-1-Pyrroline-3-hydroxy-5-carboxylate + NAD+ + 2 H2O <=> L-erythro-4-Hydroxyglutamate + NADH + H+ (R04444, EC 1.2.1.88). Catalysed by RHH-type transcriptional regulator, proline utilization regulon repressor / proline dehydrogenase / delta 1-pyrroline-5-carboxylate dehydrogenase: putA.
- L-1-Pyrroline-3-hydroxy-5-carboxylate => L-erythro-4-Hydroxyglutamate. L-1-Pyrroline-3-hydroxy-5-carboxylate + NADP+ + 2 H2O <=> L-erythro-4-Hydroxyglutamate + NADPH + H+ (R04445, EC 1.2.1.88). Catalysed by RHH-type transcriptional regulator, proline utilization regulon repressor / proline dehydrogenase / delta 1-pyrroline-5-carboxylate dehydrogenase: putA.
- 1-Pyrroline-2-carboxylate => L-Proline. L-Proline + NAD+ <=> 1-Pyrroline-2-carboxylate + NADH + H+ (R01246, EC 1.5.1.1). Catalysed by 1-piperideine-2-carboxylate/1-pyrroline-2-carboxylate reductase [NAD(P)H]: QN315_15595.
- 1-Pyrroline-2-carboxylate => L-Proline. L-Proline + NADP+ <=> 1-Pyrroline-2-carboxylate + NADPH + H+ (R01249, EC 1.5.1.1). Catalysed by 1-piperideine-2-carboxylate/1-pyrroline-2-carboxylate reductase [NAD(P)H]: QN315_15595.
- Peptide => L-Proline. Peptide + H2O <=> L-Proline + Peptide (R00135, EC 3.4.11.5). Catalysed by proline iminopeptidase: pip (QN315_18225), pip (QN315_02845).

Modules complete in this genome
- Proline biosynthesis, glutamate => proline (M00015)
- Proline degradation, proline => glutamate (M00970)
